One subsystem of AGORA2 Rhizobium leguminosarum bv phaseoli CCGM1, a genome-scale metabolic model of Rhizobium leguminosarum bv phaseoli CCGM1, version 2.01: 5 reactions and 5 genes.

1. Propanoate:CoA ligase (AMP-forming) irreversible
   ATP + proton + Propionate → Propinol adenylate + Diphosphate  (cytosol)
   Genes: RLPCCGM1_RS16445 or RLPCCGM1_RS14615 or RLPCCGM1_RS16460

2. Propinol Adenylate:Coa Ligase (AMP-Forming) Ec:6.2.1.17 Ec:6.2.1.1
   Propinol adenylate + Coenzyme A ⇌ AMP + proton + Propanoyl-CoA  (cytosol)
   Genes: RLPCCGM1_RS14615 or RLPCCGM1_RS16460 or RLPCCGM1_RS16445

3. ATP:(R)-Glycerate 3-Phosphotransferase Ec:2.7.1.31
   ATP + D-glycerate → 3-Phospho-D-glycerate + ADP + proton  (cytosol)
   Genes: RLPCCGM1_RS03635

4. Isocitrate:NADP+ Oxidoreductase (Decarboxylating) Ec:1.1.1.42
   Isocitrate + Nicotinamide adenine dinucleotide phosphate ⇌ oxalatosuccinate(3-) + proton + Nicotinamide adenine dinucleotide phosphate - reduced  (cytosol)
   Genes: RLPCCGM1_RS06995

5. Oxalosuccinate:NADP+ Oxidoreductase (Decarboxylating) Ec:1.1.1.42
   oxalatosuccinate(3-) + proton → 2-Oxoglutarate + Carbon dioxide  (cytosol)
   Genes: RLPCCGM1_RS06995

Genes: RLPCCGM1_RS06995, RLPCCGM1_RS14615, RLPCCGM1_RS16460, RLPCCGM1_RS16445, RLPCCGM1_RS03635

Subsystem: Unassigned